MapMan bin: Multi-process regulation > phosphatidylinositol and inositol phosphate system > degradation > phosphoinositide 3-phosphatase (PTEN)
Species: Lotus japonicus
Database: MapMan bin assignment (PLAZA 5.0)
Identifier: 27.5.2.5
Parent bin: Multi-process regulation > phosphatidylinositol and inositol phosphate system > degradation

Genes assigned to this bin (3):
- Lj1g0022114
- Lj2g0026106
- Lj5g0017669
